Amino sugar and nucleotide sugar metabolism in unclassified Lachnospiraceae (metagenomic species pangenome msp_0433)
Subsystem of Gut microbiome atlas model msp_0433, a genome-scale metabolic model of unclassified Lachnospiraceae (metagenomic species pangenome msp_0433). It holds 25 reactions.
The model file names no subsystems; reactions are grouped by the subsystem or pathway that their identifiers have in BiGG, VMH, KEGG or MetaCyc, so a group may be only a fragment of its pathway.

- H2O + Chitobiose -> 2 N-Acetyl-D-glucosamine in the cytosol. Hexosaminidase (EC 3.2.1.52), no gene assigned.
- UDP-glucose -> H2O + UDP-4-oxo-6-deoxy-D-glucose in the cytosol. UDPglucose 4,6-hydro-lyase (EC 4.2.1.76), no gene assigned.
- H2O + N-Acetyl-D-glucosamine 6-phosphate -> Acetate + D-Glucosamine phosphate in the cytosol. N-Acetyl-D-glucosamine-6-phosphate amidohydrolase (EC 3.5.1.25), no gene assigned.
- H2O + D-Glucosamine phosphate <-> NH3 + D-fructose-6-phosphate in the cytosol. D-Glucosamine-6-phosphate ketol-isomerase(deaminating) (EC 3.5.99.6), no gene assigned.
- D-Glucosamine1-phosphate <-> D-Glucosamine phosphate in the cytosol. D-Glucosamine 1-phosphate 1,6-phosphomutase (EC 5.4.2.10, 5.4.2.2), no gene assigned.
- CDP-glucose -> H2O + CDP-4-dehydro-6-deoxy-D-glucose in the cytosol. CDPglucose 4,6-hydro-lyase (EC 4.2.1.45), no gene assigned.
- NADH + H+ + CDP-4-dehydro-6-deoxy-D-glucose -> H2O + NAD + CDP-4-dehydro-3,6-dideoxy-D-glucose in the cytosol. CDP-4-dehydro-3,6-dideoxy-D-glucose:NAD+ 3-oxydoreductase (EC 1.17.1.1), no gene assigned.
- NADPH + H+ + CDP-4-dehydro-3,6-dideoxy-D-glucose -> NADP + CDPparatose in the cytosol. rxn02974 (EC 1.-.-.-, 1.1.1.342), no gene assigned.
- CDPparatose <-> CDPtyvelose in the cytosol. CDP-3,6-dideoxy-D-glucose 2-epimerase (EC 5.1.3.10), no gene assigned.
- NADPH + H+ + CDP-4-dehydro-6-deoxy-D-glucose -> H2O + NADP + CDP-4-dehydro-3,6-dideoxy-D-glucose in the cytosol. CDP-4-dehydro-3,6-dideoxy-D-glucose:NADP+ 3-oxydoreductase (EC 1.17.1.1), no gene assigned.
- CTP + NeuNGc -> PPi + CMP-NeuNGc in the cytosol. CTP:N-acylneuraminate cytidylyltransferase (EC 2.7.7.43), no gene assigned.
- H2O + Phosphoenolpyruvate + N-Acetylmannosamine 6-phosphate -> Phosphate + H+ + N-Acetylneuraminate 9-phosphate in the cytosol. N-Acetylneuraminate 9-phosphate pyruvate-lyase (EC 2.5.1.56, 2.5.1.57), no gene assigned.
- Acetyl-CoA + D-Glucosamine1-phosphate -> CoA + H+ + N-Acetyl-D-glucosamine1-phosphate in the cytosol. Acetyl-CoA:D-glucosamine-1-phosphate N-acetyltransferase (EC 2.3.1.157, 2.3.1.4), no gene assigned.
- UTP + N-Acetyl-D-glucosamine1-phosphate <-> PPi + UDP-N-acetylglucosamine in the cytosol. UTP:N-acetyl-alpha-D-glucosamine-1-phosphate uridylyltransferase (EC 2.7.7.23), no gene assigned.
- UDP-N-acetylglucosamine <-> UDP-N-acetyl-D-mannosamine in the cytosol. UDP-N-acetyl-D-glucosamine 2-epimerase (EC 5.1.3.14), no gene assigned.
- H2O + UDP-N-acetyl-D-mannosamine -> UDP + N-Acetyl-D-mannosamine in the cytosol. rxn01953 (EC 3.1.4.-, 5.1.3.14), no gene assigned.
- H2O + Phosphoenolpyruvate + N-Acetyl-D-mannosamine -> Phosphate + H+ + Neu5Ac in the cytosol. N-Acetylneuraminate pyruvate-lyase (pyruvate-phosphorylating) (EC 2.5.1.56, 4.1.3.19), no gene assigned.
- CTP + Neu5Ac -> PPi + CMP-N-acetylneuraminate in the cytosol. CTP:N-acylneuraminate cytidylyltransferase (EC 2.7.7.43), no gene assigned.
- Neu5Ac <-> Pyruvate + N-Acetyl-D-mannosamine in the cytosol. N-Acetylneuraminate pyruvate-lyase (EC 4.1.3.3), no gene assigned.
- H2O + 2 NAD + UDP-N-acetyl-D-mannosamine -> 2 NADH + 3 H+ + UDP-N-acetyl-D-mannosaminouronate in the cytosol. UDP-N-acetyl-D-mannosamine:NAD+ 1-oxidoreductase (EC 1.1.1.-), no gene assigned.
- UDP-N-acetylglucosamine + Phosphoenolpyruvate <-> Phosphate + H+ + UDP-N-acetylglucosamine enolpyruvate in the cytosol. Phosphoenolpyruvate:UDP-N-acetyl-D-glucosamine (EC 2.5.1.7), no gene assigned.
- NADH + H+ + UDP-N-acetylglucosamine enolpyruvate -> NAD + UDP-MurNAc in the cytosol. UDP-N-acetylmuramate:NADP+ oxidoreductase (EC 1.1.1.158), no gene assigned.
- NADPH + H+ + UDP-N-acetylglucosamine enolpyruvate -> NADP + UDP-MurNAc in the cytosol. UDP-N-acetylmuramate:NADP+ oxidoreductase (EC 1.1.1.158), no gene assigned.
- Undecaprenylphosphate + UDP-L-Ara4FN <-> UDP + Undecaprenyl phosphate alpha-L-Ara4FN in the cytosol. rxn07476 (EC 2.7.8.-), no gene assigned.
- N-Acetylmuramate + Protein N-pros-phosphohistidine <-> Protein histidine + MurNAc 6-phosphate in the cytosol. Protein-N(pai)-phosphohistidine:sugar N(pai)-phosphotransferase (EC 2.7.1.69), no gene assigned.